Organism: Heterocephalus glaber
Source: Rat Genome Database Pathway Ontology annotations
Evidence codes: ISO sequence orthology

Genes annotated directly: ISO from SMPDB (18):
- Alox5 (arachidonate 5-lipoxygenase)
- Alox12b (arachidonate 12-lipoxygenase, 12R type)
- Ptgds (prostaglandin D2 synthase)
- Gpx1 (glutathione peroxidase 1)
- Ephx2 (epoxide hydrolase 2)
- Ptges (prostaglandin E synthase)
- Jmjd7 (jumonji domain containing 7)
- Ltc4s (leukotriene C4 synthase)
- Ptgs2 (prostaglandin-endoperoxide synthase 2)
- Ptgis (prostaglandin I2 synthase)
- Tbxas1 (thromboxane A synthase 1)
- Cyp2e1 (cytochrome P450 family 2 subfamily E member 1)
- Prxl2b (peroxiredoxin like 2B)
- Lta4h (leukotriene A4 hydrolase)
- Cyp2u1 (cytochrome P450 family 2 subfamily U member 1)
- Alox12 (arachidonate 12-lipoxygenase, 12S type)
- Ptgs1 (prostaglandin-endoperoxide synthase 1)
- Ggt1 (gamma-glutamyltransferase 1)

Pathway: sodium salicylate pharmacodynamics pathway
The pathway of salicylic acid-target interaction and of the biochemical or physiological responses to drug. Sodium salicylate is used as an analgesic and antipyretic. Genetic variations can cause differences in the response of the organism to the drug.
Identifier: PW:0002462
Parent terms: is a sodium salicylate drug pathway
